A KEGG organism pathway
Organism: Acinetobacter bouvetii (Prokaryotes > Bacteria > other Gammaproteobacteria > Acinetobacter)
Derived from the reference map by orthology, which does not show that the pathway is active here.

## Reactions
* D-Mannose 6-phosphate <=> D-Mannose 1-phosphate (R01818, EC 5.4.2.8). Catalysed by phosphomannomutase: manB (ACBO_00850); phosphomannomutase / phosphoglucomutase: algC (ACBO_07390).
* D-Fructose 1,6-bisphosphate => D-Fructose 6-phosphate. D-Fructose 1,6-bisphosphate + H2O <=> D-Fructose 6-phosphate + Orthophosphate (R00762, EC 3.1.3.11). Catalysed by fructose-1,6-bisphosphatase I: fbp_1 (ACBO_21110).
* D-Fructose 1,6-bisphosphate <=> D-Glyceraldehyde 3-phosphate. D-Fructose 1,6-bisphosphate <=> Glycerone phosphate + D-Glyceraldehyde 3-phosphate (R01068, EC 4.1.2.13). Catalysed by fructose-bisphosphate aldolase, class II: fba (ACBO_14040).
* D-Glyceraldehyde 3-phosphate <=> Glycerone phosphate (R01015, EC 5.3.1.1). Catalysed by triosephosphate isomerase (TIM): tpiA (ACBO_02490).
* D-Fructose 1-phosphate <=> Glycerone phosphate + D-Glyceraldehyde (R02568, EC 4.1.2.13). Catalysed by fructose-bisphosphate aldolase, class II: fba.

This pathway is Fructose and mannose metabolism - Acinetobacter bouvetii.
KEGG pathway abou00051
Class: Metabolism > Carbohydrate metabolism
